Galactose metabolism in Microbulbifer yueqingensis

Class: Carbohydrate metabolism. Proteins placed by automatic annotation (unreviewed entries).

Member: UDP-glucose 4-epimerase (EC 5.1.3.2). Genes: SAMN05216212_0635 (A0A1G8VM45)
  UDP-alpha-D-glucose = UDP-alpha-D-galactose [RHEA:22168]
